Glycolysis in Metabacillus idriensis

Class: Carbohydrate degradation. Proteins placed by automatic annotation (unreviewed entries).

Sub-pathway: D-glyceraldehyde 3-phosphate and glycerone phosphate from D-glucose
Step 2 of 4: glucose-6-phosphate isomerase (EC 5.3.1.9). Genes: pgi (GJU41_12470, A0A6I2MAI8), pgi (GJU41_18995, A0A6I2ME80)
  alpha-D-glucose 6-phosphate = beta-D-fructose 6-phosphate [RHEA:11816]
Step 3 of 4: 6-phosphofructokinase (EC 2.7.1.11). Genes: pfkA (GJU41_15715, A0A6I2MAY8)
  beta-D-fructose 6-phosphate + ATP = beta-D-fructose 1,6-bisphosphate + ADP + H(+) [RHEA:16109]

Sub-pathway: D-glyceraldehyde 3-phosphate from glycerone phosphate
Step 1 of 1: triose-phosphate isomerase (EC 5.3.1.1). Genes: tpiA (GJU41_10540, A0A6I2MDB7)
  D-glyceraldehyde 3-phosphate = dihydroxyacetone phosphate [RHEA:18585]

Sub-pathway: pyruvate from D-glyceraldehyde 3-phosphate
Step 2 of 5: phosphoglycerate kinase (EC 2.7.2.3). Genes: pgk (GJU41_10535, A0A6I2M864)
  (2R)-3-phosphoglycerate + ATP = (2R)-3-phospho-glyceroyl phosphate + ADP [RHEA:14801]
Step 3 of 5: phosphoglycerate mutase (2,3-diphosphoglycerate-dependent) (EC 5.4.2.11); phosphoglycerate mutase (2,3-diphosphoglycerate-independent) (EC 5.4.2.12). Genes: gpmI (GJU41_10545, A0A6I2MAU1)
  (2R)-2-phosphoglycerate = (2R)-3-phosphoglycerate [RHEA:15901]
Step 4 of 5: phosphopyruvate hydratase (EC 4.2.1.11). Genes: eno (GJU41_10550, A0A6I2MF46)
  (2R)-2-phosphoglycerate = phosphoenolpyruvate + H2O [RHEA:10164]
Step 5 of 5: pyruvate kinase (EC 2.7.1.40). Genes: pyk (GJU41_15720, A0A6I2MG37)
  pyruvate + ATP = phosphoenolpyruvate + ADP + H(+) [RHEA:18157]

Not placed at a step:
Other members. Genes: GJU41_10880 (A0A6I2MBU2)
